One subsystem of EMBL GEMs Pantoea septica LMG 5345, a genome-scale metabolic model of Pantoea septica LMG 5345: 247 reactions and 13 genes (part 2 of 2).
The model file names no subsystems; reactions are grouped by the subsystem or pathway that their identifiers have in BiGG, VMH, KEGG or MetaCyc, so a group may be only a fragment of its pathway.

reaction | equation | compartment | EC | gene rule | PMID
Glyceraldehyde transport via diffusion (extracellular to periplasm) | D-Glyceraldehyde [extracellular space] <=> D-Glyceraldehyde [periplasm] | several | - | WP_033788724.1 or WP_033789304.1 or WP_033791625.1 or WP_084881913.1 | -
Glycine betaine transport via diffusion (extracellular to periplasm) | Glycine betaine [extracellular space] <=> Glycine betaine [periplasm] | several | - | WP_033788724.1 or WP_033789304.1 or WP_033791625.1 or WP_084881913.1 | -
Glycerol-2-phosphate transport via diffusion (extracellular to periplasm) | Glycerol 2-phosphate [extracellular space] <=> Glycerol 2-phosphate [periplasm] | several | - | WP_033788724.1 or WP_033789304.1 or WP_033791625.1 or WP_084881913.1 | -
Glycerol-3-phosphate transport via diffusion (extracellular to periplasm) | Glycerol 3-phosphate [extracellular space] <=> Glycerol 3-phosphate [periplasm] | several | - | WP_033788724.1 or WP_033789304.1 or WP_033791625.1 or WP_084881913.1 | -
D-glycerate transport via diffusion (extracellular to periplasm) | (R)-Glycerate [extracellular space] <=> (R)-Glycerate [periplasm] | several | - | WP_033788724.1 or WP_033789304.1 or WP_033791625.1 or WP_084881913.1 | -
Glycolate transport via diffusion (extracellular to periplasm) | Glycolate [extracellular space] <=> Glycolate [periplasm] | several | - | WP_033788724.1 or WP_033789304.1 or WP_033791625.1 or WP_084881913.1 | -
Glycerol transport via diffusion (extracellular to periplasm) | Glycerol [extracellular space] <=> Glycerol [periplasm] | several | - | WP_033788724.1 or WP_033789304.1 or WP_033791625.1 or WP_033793031.1 or WP_084881913.1 or WP_084883862.1 or WP_084886293.1 | -
Glycine transport via diffusion (extracellular to periplasm) | Glycine [extracellular space] <=> Glycine [periplasm] | several | - | WP_033788724.1 or WP_033789304.1 or WP_033791625.1 or WP_084881913.1 | -
GMP transport via diffusion (extracellular to periplasm) | GMP [extracellular space] <=> GMP [periplasm] | several | - | WP_033788724.1 or WP_033789304.1 or WP_033791625.1 or WP_084881913.1 | -
Guanosine transport via diffusion (extracellular to periplasm) | Guanosine [extracellular space] <=> Guanosine [periplasm] | several | - | WP_033788724.1 or WP_033789304.1 or WP_033791625.1 or WP_084881913.1 | -
Glutathione transport via diffusion (extracellular to periplasm) | Reduced glutathione [extracellular space] <=> Reduced glutathione [periplasm] | several | - | WP_033788724.1 or WP_033789304.1 or WP_033791625.1 or WP_084881913.1 | -
GTP transport via diffusion (extracellular to periplasm) | GTP [extracellular space] <=> GTP [periplasm] | several | - | WP_033788724.1 or WP_033789304.1 or WP_033791625.1 or WP_084881913.1 | -
Hydrogen peroxide transport via diffusion (external) | Hydrogen peroxide [extracellular space] <=> Hydrogen peroxide [periplasm] | several | - | WP_033788724.1 or WP_033789304.1 or WP_033791625.1 or WP_084881913.1 | -
H2O transport via diffusion (extracellular to periplasm) | H2O [extracellular space] <=> H2O [periplasm] | several | - | WP_033788724.1 or WP_033789304.1 or WP_033791625.1 or WP_033793031.1 or WP_084881913.1 or WP_084884042.1 or WP_084886293.1 (can also be spontaneous) | -
H2s transport via diffusion (extracellular to periplasm) | Hydrogen sulfide [extracellular space] <=> Hydrogen sulfide [periplasm] | several | - | WP_033788724.1 or WP_033789304.1 or WP_033791625.1 or WP_084881913.1 | -
Hydrogen transport via diffusion (extracellular to periplasm) | H2 [extracellular space] <=> H2 [periplasm] | several | - | WP_033788724.1 or WP_033789304.1 or WP_033791625.1 or WP_033793031.1 or WP_084881913.1 or WP_084886293.1 | -
Mercury (Hg+2) transport via diffusion (extracellular to periplasm) | Hg2+ [extracellular space] <=> Hg2+ [periplasm] | several | - | WP_033788724.1 or WP_033789304.1 or WP_033791625.1 or WP_084881913.1 | -
L-histidine transport via diffusion (extracellular to periplasm) | L-Histidine [extracellular space] <=> L-Histidine [periplasm] | several | - | WP_033788724.1 or WP_033789304.1 or WP_033791625.1 or WP_084881913.1 | -
L-homoserine transport via diffusion (extracellular to periplasm) | L-Homoserine [extracellular space] <=> L-Homoserine [periplasm] | several | - | WP_033788724.1 or WP_033789304.1 or WP_033791625.1 or WP_084881913.1 | -
Proton transport via diffusion (extracellular to periplasm) | H+ [extracellular space] <=> H+ [periplasm] | several | - | WP_033788724.1 or WP_033789304.1 or WP_033791625.1 or WP_033793031.1 or WP_084881913.1 or WP_084886293.1 | -
Hexanoate transport via diffusion (extracellular to periplasm) | Hexanoate (n-C6:0) [extracellular space] <=> Hexanoate (n-C6:0) [periplasm] | several | - | WP_033788724.1 or WP_033789304.1 or WP_033791625.1 or WP_084881913.1 | -
Hypoxanthine transport via diffusion (extracellular to periplasm) | Hypoxanthine [extracellular space] <=> Hypoxanthine [periplasm] | several | - | WP_033788724.1 or WP_033789304.1 or WP_033791625.1 or WP_033793031.1 or WP_084881913.1 or WP_084886293.1 | -
Citrate transport via diffusion extracellular to periplasm | Isocitrate [extracellular space] <=> Isocitrate [periplasm] | several | - | WP_033788724.1 or WP_033791625.1 or WP_084883899.1 | -
L-idonate transport via diffusion (extracellular to periplasm) | L-Idonate [extracellular space] <=> L-Idonate [periplasm] | several | - | WP_033788724.1 or WP_033789304.1 or WP_033791625.1 or WP_084881913.1 | -
L-isoleucine transport via diffusion (extracellular to periplasm) | L-Isoleucine [extracellular space] <=> L-Isoleucine [periplasm] | several | - | WP_033788724.1 or WP_033789304.1 or WP_033791625.1 or WP_033793031.1 or WP_084881913.1 or WP_084886293.1 | -
IMP transport via diffusion (extracellular to periplasm) | IMP [extracellular space] <=> IMP [periplasm] | several | - | WP_033788724.1 or WP_033789304.1 or WP_033791625.1 or WP_084881913.1 | -
Indole transport via diffusion (extracellular to periplasm) | Indole [extracellular space] <=> Indole [periplasm] | several | - | WP_033788724.1 or WP_033789304.1 or WP_033791625.1 or WP_084881913.1 | -
Inositol transport via diffusion (extracellular to periplasm) | Myo-Inositol [extracellular space] <=> Myo-Inositol [periplasm] | several | - | WP_033788724.1 or WP_033789304.1 or WP_033791625.1 or WP_084881913.1 | -
Isethionate transport via diffusion (extracellular to periplasm) | Isethionic acid [extracellular space] <=> Isethionic acid [periplasm] | several | - | WP_033788724.1 or WP_033789304.1 or WP_033791625.1 or WP_033793031.1 or WP_084881913.1 or WP_084886293.1 | -
Potassium transport via diffusion (extracellular to periplasm) | Potassium [extracellular space] <=> Potassium [periplasm] | several | - | WP_033788724.1 or WP_033789304.1 or WP_033791625.1 or WP_033793031.1 or WP_084881913.1 or WP_084886293.1 | -
L-alanyl-D-glutamate transport via diffusion (extracellular to periplasm) | L-alanine-D-glutamate [extracellular space] <=> L-alanine-D-glutamate [periplasm] | several | - | WP_033788724.1 or WP_033789304.1 or WP_033791625.1 | -
L-alanyl-L-glutamate transport via diffusion (extracellular to periplasm) | L-alanine-L-glutamate [extracellular space] <=> L-alanine-L-glutamate [periplasm] | several | - | WP_033788724.1 or WP_033789304.1 or WP_033791625.1 | -
Lactose transport via diffusion (extracellular to periplasm) | Lactose [extracellular space] <=> Lactose [periplasm] | several | - | WP_033788724.1 or WP_033789304.1 or WP_033791625.1 or WP_084881913.1 | -
L-leucine transport via diffusion (extracellular to periplasm) | L-Leucine [extracellular space] <=> L-Leucine [periplasm] | several | - | WP_033788724.1 or WP_033789304.1 or WP_033791625.1 or WP_033793031.1 or WP_084881913.1 or WP_084886293.1 | -
Lipoate transport via diffusion (extracellular to periplasm) | Lipoate [extracellular space] <=> Lipoate [periplasm] | several | - | WP_033788724.1 or WP_033789304.1 or WP_033791625.1 | -
L-lactate transport via diffusion (extracellular to periplasm) | L-Lactate [extracellular space] <=> L-Lactate [periplasm] | several | - | WP_033788724.1 or WP_033789304.1 or WP_033791625.1 or WP_084881913.1 | -
L-lysine transport via diffusion (extracellular to periplasm) | L-Lysine [extracellular space] <=> L-Lysine [periplasm] | several | - | WP_033788724.1 or WP_033789304.1 or WP_033791625.1 or WP_033793031.1 or WP_084881913.1 or WP_084886293.1 | -
L-Lyxose transport via diffusion (extracellular to periplasm) | L-Lyxose [extracellular space] <=> L-Lyxose [periplasm] | several | - | WP_033788724.1 or WP_033789304.1 or WP_033791625.1 or WP_084881913.1 | -
D-Malate transport via diffusion (extracellular to periplasm) | D-Malate [extracellular space] <=> D-Malate [periplasm] | several | - | WP_033788724.1 or WP_033789304.1 or WP_033791625.1 or WP_084881913.1 | -
Malate transport via diffusion (extracellular to periplasm) | L-Malate [extracellular space] <=> L-Malate [periplasm] | several | - | WP_033788724.1 or WP_033789304.1 or WP_033791625.1 or WP_084881913.1 | -
Mannose 6-phosphate transport via diffusion (extracellular to periplasm) | D-Mannose 6-phosphate [extracellular space] <=> D-Mannose 6-phosphate [periplasm] | several | - | WP_033788724.1 or WP_033789304.1 or WP_033791625.1 or WP_084881913.1 | -
2-O-alpha-mannosyl-D-glycerate transport via diffusion (extracellular to periplasm) | 2(alpha-D-Mannosyl)-D-glycerate [extracellular space] <=> 2(alpha-D-Mannosyl)-D-glycerate [periplasm] | several | - | WP_033788724.1 or WP_033789304.1 or WP_033791625.1 or WP_084881913.1 | -
D-mannose transport via diffusion (extracellular to periplasm) | D-Mannose [extracellular space] <=> D-Mannose [periplasm] | several | - | WP_033788724.1 or WP_033789304.1 or WP_033791625.1 or WP_084881913.1 | -
Melibiose transport via diffusion (extracellular to periplasm) | Melibiose [extracellular space] <=> Melibiose [periplasm] | several | - | WP_033788724.1 or WP_033789304.1 or WP_033791625.1 or WP_084881913.1 | -
Methanol transport via diffusion (extracellular to periplasm) | Methanol [extracellular space] <=> Methanol [periplasm] | several | - | WP_033788724.1 or WP_033789304.1 or WP_033791625.1 or WP_033793031.1 or WP_084886293.1 | -
L-methionine S-oxide diffusion (extracellular) | L-Methionine Sulfoxide [extracellular space] <=> L-Methionine Sulfoxide [periplasm] | several | - | WP_033788724.1 or WP_033789304.1 or WP_033791625.1 or WP_084881913.1 | -
L-methionine R-oxide diffusion (extracellular) | L-methionine-R-sulfoxide [extracellular space] <=> L-methionine-R-sulfoxide [periplasm] | several | - | WP_033788724.1 or WP_033789304.1 or WP_033791625.1 or WP_084881913.1 | -
L-methionine transport via diffusion (extracellular to periplasm) | L-Methionine [extracellular space] <=> L-Methionine [periplasm] | several | - | WP_033788724.1 or WP_033789304.1 or WP_033791625.1 or WP_084881913.1 | -
Magnesium (Mg+2) transport via diffusion (extracellular to periplasm) | Magnesium [extracellular space] <=> Magnesium [periplasm] | several | - | WP_033788724.1 or WP_033789304.1 or WP_033791625.1 or WP_033793031.1 or WP_084881913.1 or WP_084886293.1 | -
Minocycline transport via diffusion (extracellular to periplasm) | Minocycline [extracellular space] <=> Minocycline [periplasm] | several | - | WP_033788724.1 or WP_033789304.1 or WP_033791625.1 | -
S-methyl-L-methionine transport via diffusion (extracellular to periplasm) | S-Methyl-L-methionine [extracellular space] <=> S-Methyl-L-methionine [periplasm] | several | - | WP_033788724.1 or WP_033789304.1 or WP_033791625.1 or WP_084881913.1 | -
Mannitol transport via diffusion (extracellular to periplasm) | D-Mannitol [extracellular space] <=> D-Mannitol [periplasm] | several | - | WP_033788724.1 or WP_033789304.1 or WP_033791625.1 or WP_084881913.1 | -
Manganese (Mn+2) transport via diffusion (extracellular to periplasm) | Mn2+ [extracellular space] <=> Mn2+ [periplasm] | several | - | WP_033788724.1 or WP_033789304.1 or WP_033791625.1 or WP_033793031.1 or WP_084881913.1 or WP_084886293.1 | -
Molybdate transport via diffusion (extracellular to periplasm) | Molybdate [extracellular space] <=> Molybdate [periplasm] | several | - | WP_033788724.1 or WP_033789304.1 or WP_033791625.1 or WP_033793031.1 or WP_084881913.1 or WP_084886293.1 | -
Methanesulfonate transport via diffusion (extracellular to periplasm) | Methanesulfonate [extracellular space] <=> Methanesulfonate [periplasm] | several | - | WP_033788724.1 or WP_033789304.1 or WP_033791625.1 or WP_033793031.1 or WP_084881913.1 or WP_084886293.1 | -
Nitrious oxide transport via diffusion (extracellular to periplasm) | Nitrous oxide [extracellular space] <=> Nitrous oxide [periplasm] | several | - | WP_033788724.1 or WP_033789304.1 or WP_033791625.1 or WP_084881913.1 | -
Nicotinic acid transport via diffusion (extracellular to periplasm) | Nicotinate [extracellular space] <=> Nicotinate [periplasm] | several | - | WP_033788724.1 or WP_033789304.1 or WP_033791625.1 or WP_084881913.1 | -
Sodium transport via diffusion (extracellular to periplasm) | Sodium [extracellular space] <=> Sodium [periplasm] | several | - | WP_033788724.1 or WP_033789304.1 or WP_033791625.1 or WP_033793031.1 or WP_084881913.1 or WP_084886293.1 | -
Ammonia transport via diffusion (extracellular to periplasm) | Ammonium [extracellular space] <=> Ammonium [periplasm] | several | - | WP_033788724.1 or WP_033789304.1 or WP_033791625.1 or WP_033793031.1 or WP_084881913.1 or WP_084886293.1 (can also be spontaneous) | -
Nickel transport via diffusion (extracellular to periplasm) | Nickel [extracellular space] <=> Nickel [periplasm] | several | - | WP_033788724.1 or WP_033789304.1 or WP_033791625.1 or WP_033793031.1 or WP_084881913.1 or WP_084886293.1 | -
NMN transport via diffusion (extracellular to periplasm) | NMN [extracellular space] <=> NMN [periplasm] | several | - | WP_033788724.1 or WP_033789304.1 or WP_033791625.1 or WP_084881913.1 | -
Nitrite transport via diffusion (extracellular to periplasm) | Nitrite [extracellular space] <=> Nitrite [periplasm] | several | - | WP_033788724.1 or WP_033789304.1 or WP_033791625.1 or WP_033793031.1 or WP_084881913.1 or WP_084886293.1 | -
Nitrate transport via diffusion (extracellular to periplasm) | Nitrate [extracellular space] <=> Nitrate [periplasm] | several | - | WP_033788724.1 or WP_033789304.1 or WP_033791625.1 or WP_033793031.1 or WP_084881913.1 or WP_084886293.1 | -
Nitric oxide transport via diffusion (extracellular to periplasm) | Nitric oxide [extracellular space] <=> Nitric oxide [periplasm] | several | - | WP_033788724.1 or WP_033789304.1 or WP_033791625.1 or WP_084881913.1 | -
Oxygen transport via diffusion (extracellular to periplasm) | O2 [extracellular space] <=> O2 [periplasm] | several | - | WP_033788724.1 or WP_033789304.1 or WP_033791625.1 or WP_084881913.1 | -
Oxaloacetate transport via diffusion extracellular to periplasm | Oxaloacetate [extracellular space] <=> Oxaloacetate [periplasm] | several | 5.3.2.2 | WP_033788724.1 or WP_033791625.1 or WP_084883899.1 | -
Octanoate transport via diffusion (extracellular to periplasm) | Octanoate (n-C8:0) [extracellular space] <=> Octanoate (n-C8:0) [periplasm] | several | - | WP_033788724.1 or WP_033789304.1 or WP_033791625.1 or WP_084881913.1 | -
Ornithine transport via diffusion (extracellular to periplasm) | Ornithine [extracellular space] <=> Ornithine [periplasm] | several | - | WP_033788724.1 or WP_033789304.1 or WP_033791625.1 or WP_084881913.1 | -
Orotate transport via diffusion (extracellular to periplasm) | Orotate [extracellular space] <=> Orotate [periplasm] | several | - | WP_033788724.1 or WP_033789304.1 or WP_033791625.1 or WP_084881913.1 | -
Phenethylacetaldehyde transport via diffusion (extracellular to periplasm) | Phenylacetaldehyde [extracellular space] <=> Phenylacetaldehyde [periplasm] | several | - | WP_033788724.1 or WP_033789304.1 or WP_033791625.1 or WP_084881913.1 | -
L-phenylalanine transport via diffusion (extracellular to periplasm) | L-Phenylalanine [extracellular space] <=> L-Phenylalanine [periplasm] | several | - | WP_033788724.1 or WP_033789304.1 or WP_033791625.1 or WP_084881913.1 | -
Phosphate transport via diffusion (extracellular to periplasm) | Phosphate [extracellular space] <=> Phosphate [periplasm] | several | - | WP_033788724.1 or WP_033789304.1 or WP_033791625.1 or WP_033793031.1 or WP_084881913.1 or WP_084886293.1 | -
Pantothenate transport via diffusion (extracellular to periplasm) | (R)-Pantothenate [extracellular space] <=> (R)-Pantothenate [periplasm] | several | - | WP_033788724.1 or WP_033789304.1 or WP_033791625.1 or WP_084881913.1 | -
Propanal transport via diffusion (extracellular to periplasm) | Propanal [extracellular space] <=> Propanal [periplasm] | several | - | WP_033788724.1 or WP_033789304.1 or WP_033791625.1 or WP_084881913.1 | -
Propionate transport via diffusion | Propionate (n-C3:0) [extracellular space] <=> Propionate (n-C3:0) [periplasm] | several | - | WP_033788724.1 or WP_033789304.1 or WP_033791625.1 or WP_033793031.1 or WP_084881913.1 or WP_084886293.1 | -
Phosphonate transport via diffusion (extracellular to periplasm) | Phosphonate [extracellular space] <=> Phosphonate [periplasm] | several | - | WP_033788724.1 or WP_033789304.1 or WP_033791625.1 or WP_084881913.1 | -
L-Prolinylglycine transport via diffusion (extracellular to periplasm) | L-Prolinylglycine [extracellular space] <=> L-Prolinylglycine [periplasm] | several | - | WP_033788724.1 or WP_033789304.1 or WP_033791625.1 or WP_084881913.1 | -
L-proline transport via diffusion (extracellular to periplasm) | L-Proline [extracellular space] <=> L-Proline [periplasm] | several | - | WP_033788724.1 or WP_033789304.1 or WP_033791625.1 or WP_084881913.1 | -
Putrescine transport via diffusion (extracellular to periplasm) | Putrescine [extracellular space] <=> Putrescine [periplasm] | several | - | WP_033788724.1 or WP_033789304.1 or WP_033791625.1 or WP_084881913.1 | -
Pyruvate transport via diffusion (extracellular to periplasm) | Pyruvate [extracellular space] <=> Pyruvate [periplasm] | several | - | WP_033788724.1 or WP_033789304.1 or WP_033791625.1 or WP_033793031.1 or WP_084881913.1 or WP_084886293.1 | -
Quinate transport via diffusion (extracellular to periplasm) | Quinate [extracellular space] <=> Quinate [periplasm] | several | - | WP_033788724.1 or WP_033789304.1 or WP_033791625.1 | -
Raffinose transport transport via diffusion extracellular to periplasm | Raffinose [extracellular space] <=> Raffinose [periplasm] | several | - | WP_033788724.1 or WP_033789304.1 or WP_033789920.1 or WP_033791625.1 or WP_084883899.1 | -
Ribose transport via diffusion (extracellular to periplasm) | D-Ribose [extracellular space] <=> D-Ribose [periplasm] | several | - | WP_033788724.1 or WP_033789304.1 or WP_033791625.1 or WP_084881913.1 | -
L-rhamnose transport via diffusion (extracellular to periplasm) | L-Rhamnose [extracellular space] <=> L-Rhamnose [periplasm] | several | - | WP_033788724.1 or WP_033789304.1 or WP_033791625.1 or WP_084881913.1 | -
L-serine transport via diffusion (extracellular to periplasm) | L-Serine [extracellular space] <=> L-Serine [periplasm] | several | - | WP_033788724.1 or WP_033789304.1 or WP_033791625.1 or WP_084881913.1 | -
Shikimate transport via diffusion (extracellular to periplasm) | Shikimate [extracellular space] <=> Shikimate [periplasm] | several | - | WP_033788724.1 or WP_033789304.1 or WP_033791625.1 or WP_084881913.1 | -
Sulfite transport via diffusion (extracellular to periplasm) | Sulfite [extracellular space] <=> Sulfite [periplasm] | several | - | WP_033788724.1 or WP_033789304.1 or WP_033791625.1 or WP_033793031.1 or WP_084881913.1 or WP_084886293.1 | -
Sulfate transport via diffusion (extracellular to periplasm) | Sulfate [extracellular space] <=> Sulfate [periplasm] | several | - | WP_033788724.1 or WP_033789304.1 or WP_033791625.1 or WP_033793031.1 or WP_084881913.1 or WP_084886293.1 | -
Spermidine transport via diffusion (extracellular to periplasm) | Spermidine [extracellular space] <=> Spermidine [periplasm] | several | - | WP_033788724.1 or WP_033789304.1 or WP_033791625.1 or WP_084881913.1 | -
Succinate transport via diffusion (extracellular to periplasm) | Succinate [extracellular space] <=> Succinate [periplasm] | several | - | WP_033788724.1 or WP_033789304.1 or WP_033791625.1 or WP_084881913.1 | -
Sucrose transport transport via diffusion (extracellular to periplasm) | Sucrose [extracellular space] <=> Sucrose [periplasm] | several | - | WP_033788724.1 or WP_033789304.1 or WP_033791625.1 or WP_084885412.1 | -
Sucrose transport via permease | Sucrose [periplasm] => Sucrose [cytosol] | several | - | tmaR [WP_033791495_1] | -
Sulfoaceate transport via diffusion (extracellular to periplasm) | Sulfoacetate [extracellular space] <=> Sulfoacetate [periplasm] | several | - | WP_033788724.1 or WP_033789304.1 or WP_033791625.1 or WP_033793031.1 or WP_084881913.1 or WP_084886293.1 | -
D-tartrate transport via diffusion (extracellular to periplasm) | D-tartrate [extracellular space] <=> D-tartrate [periplasm] | several | - | WP_033788724.1 or WP_033789304.1 or WP_033791625.1 | -
Tartrate transport via diffusion (extracellular to periplasm) | L-tartrate [extracellular space] <=> L-tartrate [periplasm] | several | - | WP_033788724.1 or WP_033789304.1 or WP_033791625.1 or WP_084881913.1 | -
Taurine transport via diffusion (extracellular to periplasm) | Taurine [extracellular space] <=> Taurine [periplasm] | several | - | WP_033788724.1 or WP_033789304.1 or WP_033791625.1 or WP_033793031.1 or WP_084881913.1 or WP_084886293.1 | -
Thiocyanate transport via diffusion (extracellular to periplasm) | Thiocyanate [extracellular space] <=> Thiocyanate [periplasm] | several | - | WP_033788724.1 or WP_033789304.1 or WP_033791625.1 or WP_084881913.1 | -
Tetrathionate transport via diffusion extracellular to periplasm | Tetrathionate [extracellular space] <=> Tetrathionate [periplasm] | several | - | WP_033788724.1 or WP_033791625.1 or WP_084883899.1 | -
Thymidine transport via diffusion (extracellular to periplasm) | Thymidine [extracellular space] <=> Thymidine [periplasm] | several | - | WP_033788724.1 or WP_033789304.1 or WP_033791625.1 or WP_084881913.1 | -
Thiamine transport via diffusion (extracellular to periplasm) | Thiamin [extracellular space] <=> Thiamin [periplasm] | several | - | WP_033788724.1 or WP_033789304.1 or WP_033791625.1 or WP_084881913.1 | -
L-threonine transport via diffusion (extracellular to periplasm) | L-Threonine [extracellular space] <=> L-Threonine [periplasm] | several | - | WP_033788724.1 or WP_033789304.1 or WP_033791625.1 or WP_084881913.1 | -
Thymine transport via diffusion (extracellular to periplasm) | Thymine [extracellular space] <=> Thymine [periplasm] | several | - | WP_033788724.1 or WP_033789304.1 or WP_033791625.1 or WP_084881913.1 | -
Trimethylamine N-oxide transport via diffusion (extracellular to periplasm) | Trimethylamine N-oxide [extracellular space] <=> Trimethylamine N-oxide [periplasm] | several | - | WP_033788724.1 or WP_033789304.1 or WP_033791625.1 or WP_084881913.1 | -
Trimethylamine transport via diffusion (extracellular to periplasm) | Trimethylamine [extracellular space] <=> Trimethylamine [periplasm] | several | - | WP_033788724.1 or WP_033789304.1 or WP_033791625.1 or WP_084881913.1 | -
Trehalose transport via diffusion (extracellular to periplasm) | Trehalose [extracellular space] <=> Trehalose [periplasm] | several | - | WP_033788724.1 or WP_033789304.1 or WP_033791625.1 or WP_084881913.1 | -
L-tryptophan transport via diffusion (extracellular to periplasm) | L-Tryptophan [extracellular space] <=> L-Tryptophan [periplasm] | several | - | WP_033788724.1 or WP_033789304.1 or WP_033791625.1 or WP_084881913.1 | -
Thiosulfate transport via diffusion (extracellular to periplasm) | Thiosulfate [extracellular space] <=> Thiosulfate [periplasm] | several | - | WP_033788724.1 or WP_033789304.1 or WP_033791625.1 or WP_033793031.1 or WP_084881913.1 or WP_084886293.1 | -
Tetracycline transport via diffusion (extracellular to periplasm) | Tetracycline [extracellular space] <=> Tetracycline [periplasm] | several | - | WP_033788724.1 or WP_033789304.1 or WP_033791625.1 | -
Tyramine transport via diffusion (extracellular to periplasm) | Tyramine [extracellular space] <=> Tyramine [periplasm] | several | - | WP_033788724.1 or WP_033789304.1 or WP_033791625.1 or WP_084881913.1 | -
L-tyrosine transport via diffusion (extracellular to periplasm) | L-Tyrosine [extracellular space] <=> L-Tyrosine [periplasm] | several | - | WP_033788724.1 or WP_033789304.1 or WP_033791625.1 or WP_084881913.1 | -
UDP-N-acetyl-D-glucosamine transport via diffusion (extracellular to periplasm) | UDP-N-acetyl-D-glucosamine [extracellular space] <=> UDP-N-acetyl-D-glucosamine [periplasm] | several | - | WP_033788724.1 or WP_033789304.1 or WP_033791625.1 or WP_084881913.1 | -
UDP-N-acetyl-D-galactosamine transport via diffusion (extracellular to periplasm) | UDP-N-acetyl-D-galactosamine [extracellular space] <=> UDP-N-acetyl-D-galactosamine [periplasm] | several | - | WP_033788724.1 or WP_033789304.1 or WP_033791625.1 or WP_084881913.1 | -
UDPgalactose transport via diffusion (extracellular to periplasm) | UDPgalactose [extracellular space] <=> UDPgalactose [periplasm] | several | - | WP_033788724.1 or WP_033789304.1 or WP_033791625.1 or WP_084881913.1 | -
UDP-D-glucuronate transport via diffusion (extracellular to periplasm) | UDP-D-glucuronate [extracellular space] <=> UDP-D-glucuronate [periplasm] | several | - | WP_033788724.1 or WP_033789304.1 or WP_033791625.1 or WP_084881913.1 | -
UDPglucose transport via diffusion (extracellular to periplasm) | UDPglucose [extracellular space] <=> UDPglucose [periplasm] | several | - | WP_033788724.1 or WP_033789304.1 or WP_033791625.1 or WP_084881913.1 | -
UMP transport via diffusion (extracellular to periplasm) | UMP [extracellular space] <=> UMP [periplasm] | several | - | WP_033788724.1 or WP_033789304.1 or WP_033791625.1 or WP_084881913.1 | -
Uracil transport via diffusion (extracellular to periplasm) | Uracil [extracellular space] <=> Uracil [periplasm] | several | - | WP_033788724.1 or WP_033789304.1 or WP_033791625.1 or WP_084881913.1 | -
Urea transport via diffusion (extracellular to periplasm) | Urea [extracellular space] <=> Urea [periplasm] | several | - | WP_033788724.1 or WP_033789304.1 or WP_033791625.1 or WP_084881913.1 | -
L-valine transport via diffusion (extracellular to periplasm) | L-Valine [extracellular space] <=> L-Valine [periplasm] | several | - | WP_033788724.1 or WP_033789304.1 or WP_033791625.1 or WP_033793031.1 or WP_084881913.1 or WP_084886293.1 | -
Xanthine transport via diffusion (extracellular to periplasm) | Xanthine [extracellular space] <=> Xanthine [periplasm] | several | - | WP_033788724.1 or WP_033789304.1 or WP_033791625.1 or WP_084881913.1 | -
XMP transport via diffusion (extracellular to periplasm) | Xanthosine 5'-phosphate [extracellular space] <=> Xanthosine 5'-phosphate [periplasm] | several | - | WP_033788724.1 or WP_033789304.1 or WP_033791625.1 or WP_084881913.1 | -
Xanthosine transport via diffusion (extracellular to periplasm) | Xanthosine [extracellular space] <=> Xanthosine [periplasm] | several | - | WP_033788724.1 or WP_033789304.1 or WP_033791625.1 or WP_084881913.1 | -
D-xylose transport via diffusion (extracellular to periplasm) | D-Xylose [extracellular space] <=> D-Xylose [periplasm] | several | - | WP_033788724.1 or WP_033789304.1 or WP_033791625.1 or WP_084881913.1 | -
Zinc (Zn+2) transport via diffusion (extracellular to periplasm) | Zinc [extracellular space] <=> Zinc [periplasm] | several | - | WP_033788724.1 or WP_033789304.1 or WP_033791625.1 or WP_033793031.1 or WP_084881913.1 or WP_084886293.1 | -

Subsystem: Transport, Outer Membrane Porin